Carbohydrate-active enzymes of one genome, by CAZy family (locus or protein name [GenBank protein]).
Glycoside Hydrolases (GH) in 3 proteins; GlycosylTransferases (GT) in 29 proteins; Carbohydrate Esterases (CE) in 1 proteins; Carbohydrate-Binding Modules (CBM) in 1 proteins

GH23
  HPPMSS1_c00589 (SlT) [BBI24132.1]
GH23+CBM50
  HPPMSS1_c01444 (MltD) [BBI24987.1]
GH33
  HPPMSS1_c00658 [BBI24201.1]
GT2
  HPPMSS1_c01334 [BBI24877.1]
GT4
  HPPMSS1_c00471 (MgtA) [BBI24014.1]
GT8
  HPPMSS1_c01233 (GspA) (fragment) [BBI24776.1]
  HPPMSS1_c00116 [BBI23659.1]
  HPPMSS1_c00759 (fragment) [BBI24302.1]
  HPPMSS1_c00401 [BBI23944.1]
  HPPMSS1_c00402 [BBI23945.1]
  HPPMSS1_c01232 (fragment) [BBI24775.1]
  HPPMSS1_c01279 [BBI24822.1]
GT9
  HPPMSS1_c00314 (RfaF) [BBI23857.1]
  HPPMSS1_c01160 (RfaC) [BBI24703.1]
  HPPMSS1_c00988 [BBI24531.1]
  HPPMSS1_c00222 [BBI23765.1]
GT10
  HPPMSS1_c00431 (fragment) [BBI23974.1]
  HPPMSS1_c00583 [BBI24126.1]
  HPPMSS1_c00430 (fragment) [BBI23973.1]
GT11
  HPPMSS1_c01342 [BBI24885.1]
GT19
  HPPMSS1_c00963 (LpxB) [BBI24506.1]
GT25
  HPPMSS1_c00617 (fragment) [BBI24160.1]
  HPPMSS1_c00901 [BBI24444.1]
  HPPMSS1_c00922 (Lex1) [BBI24465.1]
  HPPMSS1_c00618 [BBI24161.1]
GT28
  HPPMSS1_c00348 (MurG) [BBI23891.1]
GT30
  HPPMSS1_c00503 (WaaA) [BBI24046.1]
GT51
  HPPMSS1_c00641 (MrcA) [BBI24184.1]
GT82
  HPPMSS1_c01222 (fragment) [BBI24765.1]
GT119
  HPPMSS1_c01457 (FtsW) [BBI25000.1]
GT121
  HPPMSS1_c01036 [BBI24579.1]
GTnc
  HPPMSS1_c01114 (fragment) [BBI24657.1]
CE11
  HPPMSS1_c01049 (LpxC) [BBI24592.1]

This is Helicobacter pylori PMSS1.